L-phenylalanine degradation in Prauserella isguenensis

Class: Amino-acid degradation. Proteins placed by automatic annotation (unreviewed entries).

Other members. Genes: FHS23_002152 (A0A839S2Z6)
